O-Antigen nucleotide sugar biosynthesis - Corynebacterium canis
KEGG pathway ccaw00541
Organism: Corynebacterium canis (Prokaryotes > Bacteria > Actinomycetota > Corynebacterium)
Derived from the reference map by orthology, which does not show that the pathway is active here.
Class: Metabolism > Glycan biosynthesis and metabolism

dTDP-L-Rha biosynthesis, Glc-1P => dTDP-L-Rha (module M00793, complete in this genome)
1. D-Glucose 1-phosphate => dTDP-glucose. dTTP + D-Glucose 1-phosphate <=> Diphosphate + dTDP-glucose (R02328, EC 2.7.7.24). Catalysed by glucose-1-phosphate thymidylyltransferase: rmlA (CCANI_01395).
2. dTDP-glucose => dTDP-4-oxo-6-deoxy-D-glucose. dTDP-glucose <=> dTDP-4-oxo-6-deoxy-D-glucose + H2O (R06513, EC 4.2.1.46). Catalysed by dTDP-glucose 4,6-dehydratase: rmlB (CCANI_01385).
3. dTDP-4-oxo-6-deoxy-D-glucose <=> dTDP-4-dehydro-beta-L-rhamnose (R06514, EC 5.1.3.13). Catalysed by dTDP-4-dehydrorhamnose 3,5-epimerase: rmlC (CCANI_01390).
4. dTDP-4-dehydro-beta-L-rhamnose => dTDP-L-rhamnose. dTDP-L-rhamnose + NADP+ <=> dTDP-4-dehydro-beta-L-rhamnose + NADPH + H+ (R02777, EC 1.1.1.133). Catalysed by dTDP-4-dehydrorhamnose reductase: rmlD (CCANI_03170).

Further reactions
UDP-glucose => UDP-glucuronate. UDP-glucose + H2O + 2 NAD+ <=> UDP-glucuronate + 2 NADH + 2 H+ (R00286, EC 1.1.1.22). Catalysed by UDPglucose 6-dehydrogenase: tuaD (CCANI_09180).
D-Glucose 1-phosphate <=> UDP-glucose. UTP + D-Glucose 1-phosphate <=> Diphosphate + UDP-glucose (R00289, EC 2.7.7.9). Catalysed by UTP--glucose-1-phosphate uridylyltransferase: gtaB (CCANI_04060).
N-Acetyl-alpha-D-glucosamine 1-phosphate => UDP-N-acetyl-alpha-D-glucosamine. UTP + N-Acetyl-alpha-D-glucosamine 1-phosphate <=> Diphosphate + UDP-N-acetyl-alpha-D-glucosamine (R00416, EC 2.7.7.23). Catalysed by bifunctional UDP-N-acetylglucosamine pyrophosphorylase / glucosamine-1-phosphate N-acetyltransferase: glmU (CCANI_04520).

Other genes on the map
galE (CCANI_05840): UDP-glucose 4-epimerase [K01784; EC 5.1.3.2]
glf (CCANI_13130): UDP-galactopyranose mutase [K01854; EC 5.4.99.9]
manA (CCANI_03210): Mannose-6-phosphate isomerase [K01809; EC 5.3.1.8]
CCANI_10465: putative phosphomannomutase [K01840; EC 5.4.2.8]
CCANI_02700: putative phosphomannomutase [K01840; EC 5.4.2.8]
algC (CCANI_03200): Phosphomannomutase/phosphoglucomutase [K01840; EC 5.4.2.8]

Modules complete in this genome
dTDP-L-Rha biosynthesis, Glc-1P => dTDP-L-Rha (M00793)
